# Amino sugar and nucleotide sugar metabolism - Thermaerobacillus caldiproteolyticus
KEGG pathway acai00520
Organism: Thermaerobacillus caldiproteolyticus (Prokaryotes > Bacteria > Bacilli > Thermaerobacillus)
The steps and any description are KEGG's general ones. This genome's genes are matched to them by orthology.
Class: Metabolism > Glycan biosynthesis and metabolism

[UDP-MurNAc biosynthesis, Fru-6P => UDP-MurNAc (module M00995, complete in this genome)]
1) D-Fructose 6-phosphate => D-Glucosamine 6-phosphate. L-Glutamine + D-Fructose 6-phosphate <=> L-Glutamate + D-Glucosamine 6-phosphate (R00768, EC 2.6.1.16). Catalysed by glutamine---fructose-6-phosphate transaminase (isomerizing): glmS (ISX45_16625).
2) D-Glucosamine 6-phosphate <=> alpha-D-Glucosamine 1-phosphate. alpha-D-Glucosamine 1-phosphate <=> D-Glucosamine 6-phosphate (R02060, EC 5.4.2.10). Catalysed by phosphoglucosamine mutase: ISX45_16620.
3) alpha-D-Glucosamine 1-phosphate => N-Acetyl-alpha-D-glucosamine 1-phosphate. Acetyl-CoA + alpha-D-Glucosamine 1-phosphate <=> CoA + N-Acetyl-alpha-D-glucosamine 1-phosphate (R05332, EC 2.3.1.157). Catalysed by bifunctional UDP-N-acetylglucosamine pyrophosphorylase / glucosamine-1-phosphate N-acetyltransferase: glmU (ISX45_15920).
4) N-Acetyl-alpha-D-glucosamine 1-phosphate => UDP-N-acetyl-alpha-D-glucosamine. UTP + N-Acetyl-alpha-D-glucosamine 1-phosphate <=> Diphosphate + UDP-N-acetyl-alpha-D-glucosamine (R00416, EC 2.7.7.23). Catalysed by bifunctional UDP-N-acetylglucosamine pyrophosphorylase / glucosamine-1-phosphate N-acetyltransferase: glmU.
5) UDP-N-acetyl-alpha-D-glucosamine => UDP-N-acetyl-3-(1-carboxyvinyl)-D-glucosamine. Phosphoenolpyruvate + UDP-N-acetyl-alpha-D-glucosamine <=> UDP-N-acetyl-3-(1-carboxyvinyl)-D-glucosamine + Orthophosphate (R00660, EC 2.5.1.7). Catalysed by UDP-N-acetylglucosamine 1-carboxyvinyltransferase: murA (ISX45_14810), ISX45_15030.
6) UDP-N-acetyl-3-(1-carboxyvinyl)-D-glucosamine => UDP-N-acetylmuramate. UDP-N-acetylmuramate + NAD+ <=> UDP-N-acetyl-3-(1-carboxyvinyl)-D-glucosamine + NADH + H+ (R03191, EC 1.3.1.98). Catalysed by UDP-N-acetylmuramate dehydrogenase: murB (ISX45_02895). Alternatively: UDP-N-acetylmuramate + NADP+ <=> UDP-N-acetyl-3-(1-carboxyvinyl)-D-glucosamine + NADPH + H+ (R03192, EC 1.3.1.98). Catalysed by UDP-N-acetylmuramate dehydrogenase: murB.

[UDP-Glc biosynthesis, Glc => UDP-Glc (module M00549, complete in this genome)]
1) alpha-D-Glucose => alpha-D-Glucose 6-phosphate. ATP + alpha-D-Glucose <=> ADP + alpha-D-Glucose 6-phosphate (R01786, EC 2.7.1.2). Catalysed by glucokinase: ISX45_10410.
2) alpha-D-Glucose 6-phosphate <=> D-Glucose 1-phosphate. D-Glucose 1-phosphate <=> alpha-D-Glucose 6-phosphate (R00959, EC 5.4.2.2). Catalysed by phosphoglucomutase: ISX45_00210.
3) D-Glucose 1-phosphate <=> UDP-glucose. UTP + D-Glucose 1-phosphate <=> Diphosphate + UDP-glucose (R00289, EC 2.7.7.9). Catalysed by UTP--glucose-1-phosphate uridylyltransferase: ISX45_01700, galU (ISX45_08350), galU (ISX45_14365).

[GDP-Man biosynthesis, Fru-6P => GDP-Man (module M01000, complete in this genome)]
1) D-Fructose 6-phosphate <=> D-Mannose 6-phosphate. D-Mannose 6-phosphate <=> D-Fructose 6-phosphate (R00772, EC 5.3.1.8). Catalysed by mannose-6-phosphate isomerase: manA (ISX45_15400).
2) D-Mannose 6-phosphate <=> D-Mannose 1-phosphate (R01818, EC 5.4.2.8). Catalysed by mannose-1-phosphate guanylyltransferase / phosphomannomutase: ISX45_10465.
3) D-Mannose 1-phosphate <=> GDP-mannose. GTP + D-Mannose 1-phosphate <=> Diphosphate + GDP-mannose (R00885, EC 2.7.7.13). Catalysed by mannose-1-phosphate guanylyltransferase / phosphomannomutase: ISX45_10465.

[UDP-Gal biosynthesis, Gal => UDP-Gal (module M00554, complete in this genome)]
1) alpha-D-Galactose => alpha-D-Galactose 1-phosphate. ATP + alpha-D-Galactose <=> ADP + alpha-D-Galactose 1-phosphate (R01092, EC 2.7.1.6). Catalysed by galactokinase: ISX45_08715.
2) alpha-D-Galactose 1-phosphate <=> UDP-alpha-D-galactose. UDP-glucose + alpha-D-Galactose 1-phosphate <=> D-Glucose 1-phosphate + UDP-alpha-D-galactose (R00955, EC 2.7.7.12). Catalysed by UDPglucose--hexose-1-phosphate uridylyltransferase: galT (ISX45_08705).

[UDP-GlcA/GalA biosynthesis, UDP-Glc => UDP-GlcA => UDP-GalA (module M00999, complete in this genome)]
1) UDP-glucose => UDP-glucuronate. UDP-glucose + H2O + 2 NAD+ <=> UDP-glucuronate + 2 NADH + 2 H+ (R00286, EC 1.1.1.22). Catalysed by UDPglucose 6-dehydrogenase: ISX45_01695, ISX45_14525.
2) UDP-glucuronate <=> UDP-D-galacturonate (R01385, EC 5.1.3.6). Catalysed by UDP-glucuronate 4-epimerase: ISX45_11665.

[Further reactions]
  UDP-glucose <=> UDP-alpha-D-galactose (R00291, EC 5.1.3.2). Catalysed by UDP-glucose 4-epimerase: galE (ISX45_08710), ISX45_09960.
  D-Glucosamine 6-phosphate => D-Fructose 6-phosphate. D-Glucosamine 6-phosphate + H2O <=> D-Fructose 6-phosphate + Ammonia (R00765, EC 3.5.99.6). Catalysed by glucosamine-6-phosphate deaminase: nagB (ISX45_09390).
  UDP-N-acetyl-alpha-D-glucosamine <=> UDP-N-acetyl-D-mannosamine (R00420, EC 5.1.3.14). Catalysed by UDP-N-acetylglucosamine 2-epimerase (non-hydrolysing): wecB (ISX45_14535).
  N-Acetyl-D-glucosamine 6-phosphate => D-Glucosamine 6-phosphate. N-Acetyl-D-glucosamine 6-phosphate + H2O <=> D-Glucosamine 6-phosphate + Acetate (R02059, EC 3.5.1.25). Catalysed by N-acetylglucosamine-6-phosphate deacetylase: nagA (ISX45_09395).
  N-Acetyl-D-glucosamine => N-Acetyl-D-glucosamine 6-phosphate. Protein N(pi)-phospho-L-histidine + N-Acetyl-D-glucosamine <=> Protein histidine + N-Acetyl-D-glucosamine 6-phosphate (R05199, EC 2.7.1.193). Catalysed by N-acetylglucosamine PTS system EIICBA or EIICB component: ISX45_09380.
  N-Acetylmuramic acid 6-phosphate <=> N-Acetyl-D-glucosamine 6-phosphate. (R)-Lactate + N-Acetyl-D-glucosamine 6-phosphate <=> N-Acetylmuramic acid 6-phosphate + H2O (R08555, EC 4.2.1.126). Catalysed by N-acetylmuramic acid 6-phosphate etherase: murQ (ISX45_05005).
  alpha-D-Glucose 6-phosphate <=> beta-D-Fructose 6-phosphate (R02740, EC 5.3.1.9). Catalysed by glucose-6-phosphate isomerase: ISX45_13030.
  alpha-D-Glucose 6-phosphate <=> D-Fructose 6-phosphate (R13199, EC 5.3.1.9). Catalysed by glucose-6-phosphate isomerase: ISX45_13030.
  D-Glucose 1-phosphate <=> ADP-glucose. ATP + D-Glucose 1-phosphate <=> Diphosphate + ADP-glucose (R00948, EC 2.7.7.27). Catalysed by glucose-1-phosphate adenylyltransferase: glgD (ISX45_12700), ISX45_12705.
  D-Fructose => D-Fructose 6-phosphate. ATP + D-Fructose <=> ADP + D-Fructose 6-phosphate (R00760, EC 2.7.1.4). Catalysed by fructokinase: ISX45_14635.
  D-Glucose => alpha-D-Glucose 6-phosphate. Protein N(pi)-phospho-L-histidine + D-Glucose <=> Protein histidine + alpha-D-Glucose 6-phosphate (R02738, EC 2.7.1.199). Catalysed by glucose PTS system EIICBA or EIICB component: ISX45_02275.

[Other genes on the map]
  ISX45_14520: nucleotide sugar dehydrogenase [K02472; EC 1.1.1.336]
  ISX45_09970: polysaccharide biosynthesis protein [K15894; EC 4.2.1.115]
  pseB (ISX45_14180): UDP-N-acetylglucosamine 4,6-dehydratase (inverting) [K15894; EC 4.2.1.115]
  pseG (ISX45_14090): UDP-2,4-diacetamido-2,4, 6-trideoxy-beta-L-altropyranose hydrolase [K15897; EC 3.6.1.57]
  pseC (ISX45_14080): UDP-4-amino-4,6-dideoxy-N-acetyl-beta-L-altrosamine transaminase [K13010; EC 2.6.1.102]

[Modules complete in this genome]
  UDP-Glc biosynthesis, Glc => UDP-Glc (M00549)
  UDP-Gal biosynthesis, Gal => UDP-Gal (M00554)
  UDP-GlcNAc biosynthesis, prokaryotes, Fru-6P => UDP-GlcNAc (M00909)
  UDP-MurNAc biosynthesis, Fru-6P => UDP-MurNAc (M00995)
  UDP-GlcA/GalA biosynthesis, UDP-Glc => UDP-GlcA => UDP-GalA (M00999)
  GDP-Man biosynthesis, Fru-6P => GDP-Man (M01000)
